Clusters of the STRING functional association network
Organism: Streptomyces seoulensis

Mixed, incl. Acetyltransferase (GNAT) domain, and Sortase F: D0Z67_08365, D0Z67_08360, D0Z67_08355, D0Z67_11990, D0Z67_11985, D0Z67_11980
Mostly uncharacterized, incl. KR domain, and Small Multidrug Resistance protein: D0Z67_01295, D0Z67_01290, D0Z67_01285, D0Z67_01280, GCA_000725795_02238, GCA_000725795_02239, D0Z67_01265, D0Z67_17045, D0Z67_17040, htpX-2, D0Z67_18465, GCA_000725795_02683, D0Z67_18470, D0Z67_19610, D0Z67_25185, D0Z67_25180, D0Z67_25170, D0Z67_25165, GCA_000725795_03279, D0Z67_25155, D0Z67_25150, D0Z67_25145, D0Z67_25140, D0Z67_25135, D0Z67_26560, GCA_000725795_04032, D0Z67_09425, D0Z67_09430, D0Z67_09440, D0Z67_16580, D0Z67_16575, D0Z67_16570, D0Z67_16565, D0Z67_27035, D0Z67_27030, D0Z67_27025, GCA_000725795_05771
Mixed, incl. Small Multidrug Resistance protein, and KR domain: D0Z67_25185, D0Z67_25180, D0Z67_25170, D0Z67_25165, GCA_000725795_03279, D0Z67_25155, D0Z67_25150, D0Z67_25145, D0Z67_25140, D0Z67_25135, D0Z67_26560, GCA_000725795_04032, D0Z67_16580, D0Z67_16575, D0Z67_16570, D0Z67_16565, D0Z67_27035, D0Z67_27030, D0Z67_27025
Mixed, incl. Small Multidrug Resistance protein, and Protein of unknown function DUF3040: D0Z67_25185, D0Z67_25180, D0Z67_25170, D0Z67_25165, GCA_000725795_03279, D0Z67_25155, D0Z67_25150, D0Z67_25145, D0Z67_25140, D0Z67_25135
Small Multidrug Resistance protein, and Tetracyclin repressor-like, C-terminal domain: D0Z67_25155, D0Z67_25150, D0Z67_25145, D0Z67_25140, D0Z67_25135
Short-chain dehydrogenase/reductase, conserved site, and Helix_turn_helix multiple antibiotic resistance protein: D0Z67_26560, GCA_000725795_04032, D0Z67_27035, D0Z67_27030, D0Z67_27025
Mostly uncharacterized, incl. Peptidase M48, protease HtpX, putative, and Transglycosylase associated protein: D0Z67_01295, D0Z67_01290, D0Z67_01285, D0Z67_01280, GCA_000725795_02238, GCA_000725795_02239, D0Z67_01265, D0Z67_17045, D0Z67_17040, htpX-2, D0Z67_18465, GCA_000725795_02683, D0Z67_18470, D0Z67_19610, D0Z67_09425, D0Z67_09430, D0Z67_09440, GCA_000725795_05771
Mostly uncharacterized, incl. BetI-type transcriptional repressor, C-terminal, and AhpC/TSA family: D0Z67_01295, D0Z67_01290, D0Z67_01285, D0Z67_01280, GCA_000725795_02238, GCA_000725795_02239, D0Z67_01265, D0Z67_18465, GCA_000725795_02683, D0Z67_18470, D0Z67_19610, GCA_000725795_05771
Mixed, incl. BetI-type transcriptional repressor, C-terminal, and Penicillin binding: D0Z67_01295, D0Z67_01290, D0Z67_01285, D0Z67_01280, GCA_000725795_02238, GCA_000725795_02239, D0Z67_01265
Mixed, incl. AhpC/TSA family, and Bacterial chemotaxis: D0Z67_18465, GCA_000725795_02683, D0Z67_18470, D0Z67_19610, GCA_000725795_05771
Mixed, incl. Peptidase M48, protease HtpX, putative, and Transglycosylase associated protein: D0Z67_17045, D0Z67_17040, htpX-2, D0Z67_09425, D0Z67_09430, D0Z67_09440
Mixed, incl. Proteasomal protein catabolic process, and Peptidase S1C: D0Z67_15210, D0Z67_15000, D0Z67_14185, D0Z67_07790, D0Z67_07785, D0Z67_07710, D0Z67_05165, arc, D0Z67_05150, pup, D0Z67_05140, prcB, prcA, D0Z67_05125, D0Z67_05120, pafA, D0Z67_05110, D0Z67_05100, D0Z67_05095, D0Z67_05090, D0Z67_05085, D0Z67_17110, D0Z67_17105, D0Z67_19150
Mostly uncharacterized, incl. Toxin-antitoxin complex, and YefM-like superfamily: D0Z67_11340, D0Z67_11335, D0Z67_01965, D0Z67_01960, D0Z67_18860, D0Z67_18865, D0Z67_18870, D0Z67_18875, D0Z67_18880, D0Z67_18885, D0Z67_18890, D0Z67_18895, D0Z67_29565, GCA_000725795_04911, D0Z67_29570, D0Z67_29575, D0Z67_29580, D0Z67_29585, D0Z67_29590, D0Z67_29595, D0Z67_29030, D0Z67_29035, D0Z67_29040, D0Z67_29045, D0Z67_29055, D0Z67_29060, D0Z67_29065, D0Z67_29070, D0Z67_29075, D0Z67_29080, D0Z67_22140
Mostly uncharacterized, incl. Toxin-antitoxin complex, and YefM-like superfamily: D0Z67_11340, D0Z67_11335, D0Z67_01965, D0Z67_01960, D0Z67_18860, D0Z67_18865, D0Z67_18870, D0Z67_18875, D0Z67_18880, D0Z67_18885, D0Z67_18890, D0Z67_18895, D0Z67_29565, GCA_000725795_04911, D0Z67_29570, D0Z67_29575, D0Z67_29580, D0Z67_29585, D0Z67_29590, D0Z67_29595, D0Z67_29030, D0Z67_29035, D0Z67_29040, D0Z67_29045, D0Z67_22140
Mixed, incl. Proteasome, and Peptidase S1C: D0Z67_15210, D0Z67_15000, D0Z67_14185, D0Z67_07790, D0Z67_07785, D0Z67_07710, D0Z67_05165, arc, D0Z67_05150, pup, D0Z67_05140, prcB, prcA, D0Z67_17110, D0Z67_17105, D0Z67_19150
Mostly uncharacterized, incl. Alkaline phosphatase activity, and Sister chromatid cohesion: D0Z67_29565, GCA_000725795_04911, D0Z67_29570, D0Z67_29575, D0Z67_29580, D0Z67_29590, D0Z67_29595, D0Z67_29030, D0Z67_29035, D0Z67_29040, D0Z67_29045
Mixed, incl. Alkaline phosphatase activity, and Sister chromatid cohesion: D0Z67_29595, D0Z67_29030, D0Z67_29035, D0Z67_29040, D0Z67_29045
Uncharacterized: D0Z67_29565, GCA_000725795_04911, D0Z67_29570, D0Z67_29575, D0Z67_29580
Mixed, incl. Toxin-antitoxin complex, and YefM-like superfamily: D0Z67_11340, D0Z67_11335, D0Z67_01965, D0Z67_01960, D0Z67_18860, D0Z67_18865, D0Z67_18870, D0Z67_18880, D0Z67_18885, D0Z67_18890, D0Z67_18895
Mixed, incl. Domain of unknown function DUF4190, and NUDIX hydrolase: D0Z67_18870, D0Z67_18880, D0Z67_18885, D0Z67_18890, D0Z67_18895
Proteasomal protein catabolic process: arc, D0Z67_05150, pup, prcB, prcA
Uncharacterized: D0Z67_29055, D0Z67_29060, D0Z67_29065, D0Z67_29070, D0Z67_29075, D0Z67_29080
Mixed, incl. Bacterial Ig domain, transpeptidase-associated, and Acyltransferase family: GCA_000725795_02563, D0Z67_17410, D0Z67_17405, D0Z67_17395, D0Z67_18365, D0Z67_18370, D0Z67_18375
Mostly uncharacterized, incl. Helix-turn-helix, and C-5 methylation of cytosine: D0Z67_29325, D0Z67_29330, D0Z67_29335, D0Z67_29340, D0Z67_29345, D0Z67_29350, GCA_000725795_04862, D0Z67_29355, GCA_000725795_04864, ssb-2, D0Z67_29365, D0Z67_29370, D0Z67_29375, D0Z67_29380, D0Z67_29385, D0Z67_29390, GCA_000725795_04872, D0Z67_29395, D0Z67_29400, D0Z67_29405, D0Z67_29410, D0Z67_29415, D0Z67_29420, D0Z67_29425, D0Z67_29430, D0Z67_00010, D0Z67_00015, GCA_000725795_05806, D0Z67_00020, D0Z67_00025, GCA_000725795_05846, GCA_000725795_05847
Mostly uncharacterized, incl. C-5 methylation of cytosine, and Regulation of helicase activity: D0Z67_29325, D0Z67_29330, D0Z67_29335, D0Z67_29340, D0Z67_29345, D0Z67_29350, GCA_000725795_04862, D0Z67_29355, GCA_000725795_04864, ssb-2, D0Z67_29365, D0Z67_29370, D0Z67_29375, D0Z67_29380, D0Z67_29385, D0Z67_29390, GCA_000725795_04872, D0Z67_29395, D0Z67_29400, D0Z67_29405, D0Z67_29410, D0Z67_29415, D0Z67_00025
Mostly uncharacterized, incl. Regulation of helicase activity, and Transcription factor WhiB: ssb-2, D0Z67_29365, D0Z67_29370, D0Z67_29375, D0Z67_29380, D0Z67_29385, D0Z67_29390, GCA_000725795_04872, D0Z67_29395, D0Z67_29400, D0Z67_29405, D0Z67_29410, D0Z67_29415
Mixed, incl. Regulation of helicase activity, and Transcription factor WhiB: ssb-2, D0Z67_29365, D0Z67_29370, D0Z67_29375, D0Z67_29380, D0Z67_29385, D0Z67_29390, GCA_000725795_04872
Uncharacterized: D0Z67_29395, D0Z67_29400, D0Z67_29405, D0Z67_29410, D0Z67_29415
Mixed, incl. C-5 methylation of cytosine, and Helix_turn_helix, Lux Regulon: D0Z67_29335, D0Z67_29340, D0Z67_29345, D0Z67_29350, GCA_000725795_04862, D0Z67_29355
Mixed, incl. Helix-turn-helix, and Nitroreductase: D0Z67_00010, D0Z67_00015, GCA_000725795_05806, D0Z67_00020, GCA_000725795_05846, GCA_000725795_05847
Mostly uncharacterized, incl. Ribosomal RNA adenine methylase transferase, N-terminal, and Horizontal gene transfer: D0Z67_29250, D0Z67_29255, D0Z67_29260, D0Z67_29265, D0Z67_29270, D0Z67_29275, D0Z67_29280, D0Z67_29285, D0Z67_29290, D0Z67_29295, D0Z67_29300
Mixed, incl. Ribosomal RNA adenine methylase transferase, N-terminal, and Horizontal gene transfer: D0Z67_29265, D0Z67_29270, D0Z67_29275, D0Z67_29280, D0Z67_29285
Mostly uncharacterized, incl. DNA helicase, DnaB-like, N-terminal, and MMPL family: D0Z67_07650, D0Z67_29145, D0Z67_29150, D0Z67_29155, D0Z67_29160, D0Z67_29165, D0Z67_29170, GCA_000725795_04827, D0Z67_29175, D0Z67_29180, D0Z67_29185, D0Z67_29190, D0Z67_29195, D0Z67_29200, D0Z67_29205, D0Z67_29210, D0Z67_29215, D0Z67_29220, D0Z67_29225, D0Z67_29230
Mostly uncharacterized, incl. Chorismate pyruvate-lyase/UbiC transcription regulator-associated domain superfamily: D0Z67_29155, D0Z67_29160, D0Z67_29165, D0Z67_29170, GCA_000725795_04827, D0Z67_29175, D0Z67_29180, D0Z67_29185, D0Z67_29190, D0Z67_29195, D0Z67_29200, D0Z67_29205
Uncharacterized: D0Z67_29155, D0Z67_29160, D0Z67_29165, D0Z67_29170, GCA_000725795_04827, D0Z67_29175, D0Z67_29180
PDZ domain, and N-terminal half of MaoC dehydratase: D0Z67_14185, D0Z67_07710, D0Z67_17110, D0Z67_17105, D0Z67_19150
Mixed, incl. Chorismate pyruvate-lyase/UbiC transcription regulator-associated domain superfamily: D0Z67_29185, D0Z67_29190, D0Z67_29195, D0Z67_29200, D0Z67_29205
Mixed, incl. DNA helicase, DnaB-like, N-terminal: D0Z67_29210, D0Z67_29215, D0Z67_29220, D0Z67_29225, D0Z67_29230
Mostly uncharacterized, incl. Hint domain N-terminal, and Protein of unknown function DUF6221: GCA_000725795_03092, D0Z67_26085, D0Z67_26080, GCA_000725795_04883, GCA_000725795_04884, D0Z67_29445, D0Z67_29450, D0Z67_29455, D0Z67_29460, D0Z67_29465, D0Z67_29470, GCA_000725795_04891, D0Z67_29085, D0Z67_29090, D0Z67_29095, D0Z67_29100, D0Z67_29105, D0Z67_29110, D0Z67_29115, D0Z67_29120, GCA_000725795_04936, D0Z67_29125, D0Z67_29130
Mostly uncharacterized, incl. Hint domain N-terminal, and HNH nucleases: D0Z67_29085, D0Z67_29090, D0Z67_29095, D0Z67_29100, D0Z67_29105, D0Z67_29110, D0Z67_29115, D0Z67_29120, GCA_000725795_04936, D0Z67_29125, D0Z67_29130
